Organism: Polymorphobacter megasporae PAMC 29362, genome GCF_018982885.2 (Alphaproteobacteria); 4 of 37 orthologous groups of one pathway present.

- MltE, Lytic murein transglycosylase or regulatory protein (may contain LysM/invasin domain), includes type III secretion system proteins IagB/IpgF/YsaH (COG0741): KTC28_RS13135 (WP_216707602.1, 185 aa), KTC28_RS14210 (WP_216707794.1, 615 aa), KTC28_RS14300 (WP_216707811.1, 679 aa), KTC28_RS19525 (WP_226895851.1, 172 aa)
- SctL, Flagellar biosynthesis/Type III secretion system stator protein FliH/YscL/OrgB/HrpE, SctL family (COG1317): KTC28_RS15060 (WP_216707954.1, 181 aa)
- SctN, Flagellar biosynthesis/Type III secretion system ATPase FliI/YscN/InvC/EscN, SctN family (COG1157): KTC28_RS15055 (WP_216707953.1, 437 aa)
- SctQ, Flagellar biosynthesis/Type III secretion system protein FliN/YscQ/SpaO/HrcQ, SctQ family (COG1886): KTC28_RS15030 (WP_216707948.1, 94 aa)
Not found in this genome: FlgN (COG3418), LcrH (COG6021), LcrQ (COG6030), SctA (COG6009), SctB (COG6010), SctD (COG6011), SctE (COG5613), SctF (COG6012), SctG (COG3126), SctI (COG6013), SctJ (COG4669), SctK (COG6014), SctO (COG6015), SctP (COG6016), SctR (COG4790), SctS (COG4794), SctT (COG4791), SctU (COG4792), SctV (COG4789), SctW (COG6017), SycN (COG6023), TyeA (COG6024), YlqH (COG2257), YopE (COG6025), YopH (COG5599), YopM (COG4886), YopP (COG6026), YopR (COG6028), YopT (COG6029), YscB (COG6020), YscE (COG6019), YscG (COG6018), YscX (COG6022)

Pathway or system: Type III secretion system.
